Organism: Prasinoderma coloniale
Source: MapMan bin assignment (PLAZA 5.0)

Component RFC1 (1):
PRCOL_00006813

Component RFC2 (1):
PRCOL_00002254

Component RFC3 (1):
PRCOL_00007014

Component RFC4 (1):
PRCOL_00005755

Component RFC5 (1):
PRCOL_00000131

MapMan bin: Cell cycle organisation > DNA replication > elongation > DNA-tracking platform > PCNA sliding clamp loader complex
Identifier: 13.2.3.4.2
Parent bin: Cell cycle organisation > DNA replication > elongation > DNA-tracking platform
Child terms with annotated genes: Cell cycle organisation > DNA replication > elongation > DNA-tracking platform > PCNA sliding clamp loader complex > component RFC1 (1); Cell cycle organisation > DNA replication > elongation > DNA-tracking platform > PCNA sliding clamp loader complex > component RFC2 (1); Cell cycle organisation > DNA replication > elongation > DNA-tracking platform > PCNA sliding clamp loader complex > component RFC3 (1); Cell cycle organisation > DNA replication > elongation > DNA-tracking platform > PCNA sliding clamp loader complex > component RFC4 (1); Cell cycle organisation > DNA replication > elongation > DNA-tracking platform > PCNA sliding clamp loader complex > component RFC5 (1)
